One subsystem of EMBL GEMs Salimicrobium jeotgali MJ3, a genome-scale metabolic model of Salimicrobium jeotgali MJ3: 6 reactions and 6 genes.
The model file names no subsystems; reactions are grouped by the subsystem or pathway that their identifiers have in BiGG, VMH, KEGG or MetaCyc, so a group may be only a fragment of its pathway.

1. Alanine racemase, EC 5.1.1.1
   L-Alanine <=> D-Alanine  (cytosol)
   Genes: WP_008591058.1

2. L-alanine transaminase, EC 2.6.1.2
   2-Oxoglutarate + L-Alanine <=> L-Glutamate + Pyruvate  (cytosol)
   Genes: WP_008589446.1

3. Aspartate transaminase, EC 2.6.1.1
   2-Oxoglutarate + L-Aspartate <=> L-Glutamate + Oxaloacetate  (cytosol)
   Genes: WP_008587550.1

4. L-asparaginase, EC 3.5.1.38
   L-Asparagine + H2O => L-Aspartate + Ammonium  (cytosol)
   Genes: WP_040609058.1

5. Asparagine synthase (glutamine-hydrolysing), EC 6.3.5.4
   L-Aspartate + ATP + L-Glutamine + H2O => AMP + L-Asparagine + L-Glutamate + H+ + Diphosphate  (cytosol)
   Genes: WP_008590750.1

6. L-aspartase, EC 4.3.1.1
   L-Aspartate => Fumarate + Ammonium  (cytosol)
   Genes: WP_008588120.1

Subsystem: Alanine and Aspartate Metabolism